A KEGG organism pathway
Organism: Pogoniulus pusillus (red-fronted tinkerbird) (Eukaryotes > Animals > Birds > other Telluraves)
Projected from a reference pathway through KEGG orthologs, so not all of it need apply to this organism.
Only part of this genome's gene assignments is listed here.

## Genes
* POLR1A (135179654): DNA-directed RNA polymerase I subunit RPA1 [K02999; EC 2.7.7.6]
* POLR1B (135186693): DNA-directed RNA polymerase I subunit RPA2 [K03002; EC 2.7.7.6]
* POLR1F (135188003): DNA-directed RNA polymerase I subunit RPA43 [K03004]
* POLR1E (135173232): DNA-directed RNA polymerase I subunit RPA49 [K03005]
* POLR2L (135185923): DNA-directed RNA polymerases I, II, and III subunit RPABC5 [K03007]
* POLR2J (135187248): DNA-directed RNA polymerase II subunit RPB11 [K03008]
* POLR2K (135181139): DNA-directed RNA polymerases I, II, and III subunit RPABC4 [K03009]
* POLR2B (135178074): DNA-directed RNA polymerase II subunit RPB2 [K03010; EC 2.7.7.6]
* POLR2C (135184613): DNA-directed RNA polymerase II subunit RPB3 [K03011]
* POLR2D (135186768): DNA-directed RNA polymerase II subunit RPB4 [K03012]
* POLR2E (135192082): DNA-directed RNA polymerases I, II, and III subunit RPABC1 [K03013]
* POLR2F (135181848): DNA-directed RNA polymerases I, II, and III subunit RPABC2 [K03014]
* POLR2H (135186904): DNA-directed RNA polymerases I, II, and III subunit RPABC3 [K03016]
* POLR3A (135176376): DNA-directed RNA polymerase III subunit RPC1 [K03018; EC 2.7.7.6]
* POLR3K (135180574): DNA-directed RNA polymerase III subunit RPC11 [K03019]
* POLR1D (135183939): DNA-directed RNA polymerases I and III subunit RPAC2 [K03020]
* POLR3B (135181910): DNA-directed RNA polymerase III subunit RPC2 [K03021; EC 2.7.7.6]
* POLR3H (135181784): DNA-directed RNA polymerase III subunit RPC8 [K03022]
* POLR3G (135173209): DNA-directed RNA polymerase III subunit RPC7 [K03024]
* POLR3GL (135192698): DNA-directed RNA polymerase III subunit RPC7 [K03024]
* POLR3F (135186446): DNA-directed RNA polymerase III subunit RPC6 [K03025]
* POLR3D (135192446): DNA-directed RNA polymerase III subunit RPC4 [K03026]
* POLR1C (135183595): DNA-directed RNA polymerases I and III subunit RPAC1 [K03027]
* POLR3E (135180925): DNA-directed RNA polymerase III subunit RPC5 [K14721]
* CRCP (135187260): DNA-directed RNA polymerase III subunit RPC9 [K25304]

This pathway is RNA polymerase - Pogoniulus pusillus (red-fronted tinkerbird).
KEGG pathway ppus03020
Class: Genetic Information Processing > Transcription
